A KEGG organism pathway
Organism: Halobacterium salinarum NRC-1 (Prokaryotes > Archaea > Methanobacteriota > Halobacterium)
Derived from the reference map by orthology, which does not show that the pathway is active here.

Reactions:
- L-Aspartate => 4-Phospho-L-aspartate. ATP + L-Aspartate <=> ADP + 4-Phospho-L-aspartate (R00480, EC 2.7.2.4). Catalysed by aspartate kinase: lysC (VNG_2374G).

Other genes on the map:
- asd (VNG_1435G): aspartate-semialdehyde dehydrogenase [K00133; EC 1.2.1.11]

The pathway described above: Monobactam biosynthesis - Halobacterium salinarum NRC-1
KEGG pathway hal00261
Class: Metabolism > Biosynthesis of other secondary metabolites
